Pathway: Base excision repair - Gloeomargaritales cyanobacterium VI4D9
KEGG pathway gcy03410
Organism: Gloeomargaritales cyanobacterium VI4D9 (Prokaryotes > Bacteria > Cyanobacteriota > unclassified Gloeomargaritales)
Derived from the reference map by orthology, which does not show that the pathway is active here.
Only part of this genome's gene assignments is listed here.
Class: Genetic Information Processing > Replication and repair

Base excision repair (BER) is the predominant DNA damage repair pathway for the processing of small base lesions, derived from oxidation and alkylation damages. BER is normally defined as DNA repair initiated by lesion-specific DNA glycosylases and completed by either of the two sub-pathways: short-patch BER where only one nucleotide is replaced and long-patch BER where 2-13 nucleotides are replaced. Each sub-pathway of BER relies on the formation of protein complexes that assemble at the site of the DNA lesion and facilitate repair in a coordinated fashion. This process of complex formation appears to provide an increase in specificity and efficiency to the BER pathway, thereby facilitating the maintenance of genome integrity by preventing the accumulation of highly toxic repair intermediates.

## Genes
xth (LQF76_12860): exodeoxyribonuclease III [K01142; EC 3.1.11.2]
LQF76_01730: hypothetical protein [K01247; EC 3.2.2.21]
ligA (LQF76_05850): NAD-dependent DNA ligase LigA [K01972; EC 6.5.1.2]
polA (LQF76_01745): DNA polymerase I [K02335; EC 2.7.7.7]
mutY (LQF76_06125): A\/G-specific adenine glycosylase [K03575; EC 3.2.2.31]
recJ (LQF76_09215): single-stranded-DNA-specific exonuclease [K07462; EC 3.1.-.-]
LQF76_02390: DNA-formamidopyrimidine glycosylase [K10563; EC 3.2.2.23, 4.2.99.18]
nth (LQF76_04650): endonuclease III [K10773; EC 3.2.2.-, 4.2.99.18]
LQF76_07490: uracil-DNA glycosylase [K21929; EC 3.2.2.27]
